One subsystem of EMBL GEMs Frankia inefficax EuI1c, a genome-scale metabolic model of Frankia inefficax EuI1c: 12 reactions and 10 genes.
The model file names no subsystems; reactions are grouped by the subsystem or pathway that their identifiers have in BiGG, VMH, KEGG or MetaCyc, so a group may be only a fragment of its pathway.

1. Palmitoyl CoA desaturase  n C160CoA   n C161CoA, EC 1.14.19.1
   H+ + Nicotinamide adenine dinucleotide phosphate - reduced + O2 + Palmitoyl-CoA (n-C16:0CoA) -> 2 H2O + Hexadecenoyl-CoA (n-C16:1CoA) + Nicotinamide adenine dinucleotide phosphate  (cytosol)
   Genes: WP_013423803.1 or WP_013425164.1

2. Stearoyl CoA desaturase  n C180CoA   n C181CoA, EC 1.14.19.1
   H+ + Nicotinamide adenine dinucleotide phosphate - reduced + O2 + Stearoyl-CoA (n-C18:0CoA) -> 2 H2O + Nicotinamide adenine dinucleotide phosphate + Octadecenoyl-CoA (n-C18:1CoA)  (cytosol)
   Genes: WP_013423783.1 or WP_013423803.1 or WP_013427891.1

3. FAO10
   ATP + 9 Coenzyme A + 7 Flavin adenine dinucleotide oxidized + 8 H2O + 8 Nicotinamide adenine dinucleotide + Octadecenoate (n-C18:1) -> 9 Acetyl-CoA + AMP + 7 Flavin adenine dinucleotide reduced + 8 H+ + 8 Nicotinamide adenine dinucleotide - reduced + Diphosphate  (cytosol)
   Genes: WP_013422153.1 and WP_013423257.1 and WP_013426827.1 and WP_049807278.1

4. FAO11
   ATP + 8 Coenzyme A + 6 Flavin adenine dinucleotide oxidized + 7 H2O + Hexadecenoate (n-C16:1) + 7 Nicotinamide adenine dinucleotide -> 8 Acetyl-CoA + AMP + 6 Flavin adenine dinucleotide reduced + 7 H+ + 7 Nicotinamide adenine dinucleotide - reduced + Diphosphate  (cytosol)
   Genes: WP_013422153.1 and WP_013423257.1 and WP_013426827.1 and WP_049807278.1

5. Fatty acid synthase  n C140, EC 2.3.1.85
   Dodecanoate (n-C12:0) + 3 H+ + Malonyl-CoA + 2 Nicotinamide adenine dinucleotide phosphate - reduced -> CO2 + Coenzyme A + H2O + 2 Nicotinamide adenine dinucleotide phosphate + Tetradecanoate (n-C14:0)  (cytosol)
   Genes: WP_013421334.1

6. Fatty acid oxidation (tetradecanoate)
   ATP + 7 Coenzyme A + 6 Flavin adenine dinucleotide oxidized + 6 H2O + 6 Nicotinamide adenine dinucleotide + Tetradecanoate (n-C14:0) -> 7 Acetyl-CoA + AMP + 6 Flavin adenine dinucleotide reduced + 6 H+ + 6 Nicotinamide adenine dinucleotide - reduced + Diphosphate  (cytosol)
   Genes: WP_013422153.1 and WP_013423257.1 and WP_013426827.1 and WP_049807278.1

7. PLCD
   H2O + Phosphatidyl 1D myo inositol -> 1,2-Diacyl-sn-glycerol (dihexadecanoyl, n-C16:0) + H+ + 1D-myo-Inositol 1-phosphate  (cytosol)
   Genes: WP_013424177.1

8. PLIPA1E160, EC 3.1.1.32
   H2O + Phosphatidylethanolamine (dihexadecanoyl, n-C16:0) -> 2-Acyl-sn-glycero-3-phosphoethanolamine (n-C16:0) + H+ + Hexadecanoate (n-C16:0)  (cytosol)

9. Fatty acid oxidation (n-C16:0)
   ATP + 8 Coenzyme A + 7 Flavin adenine dinucleotide oxidized + 7 H2O + Hexadecanoate (n-C16:0) + 7 Nicotinamide adenine dinucleotide -> 8 Acetyl-CoA + AMP + 7 Flavin adenine dinucleotide reduced + 7 H+ + 7 Nicotinamide adenine dinucleotide - reduced + Diphosphate  (cytosol)
   Genes: WP_013422153.1 and WP_013423257.1 and WP_013426827.1 and WP_049807278.1

10. PLIPA1E180, EC 3.1.1.32
   H2O + Phosphatidylethanolamine (dioctadecanoyl, n-C18:0) -> 2-Acyl-sn-glycero-3-phosphoethanolamine (n-C18:0) + H+ + Octadecanoate (n-C18:0)  (cytosol)

11. Fatty acid oxidation (octadecanoate)
   ATP + 9 Coenzyme A + 8 Flavin adenine dinucleotide oxidized + 8 H2O + 8 Nicotinamide adenine dinucleotide + Octadecanoate (n-C18:0) -> 9 Acetyl-CoA + AMP + 8 Flavin adenine dinucleotide reduced + 8 H+ + 8 Nicotinamide adenine dinucleotide - reduced + Diphosphate  (cytosol)
   Genes: WP_013422153.1 and WP_013423257.1 and WP_013426827.1 and WP_049807278.1

12. FAS200
   3 H+ + Malonyl-CoA + 2 Nicotinamide adenine dinucleotide phosphate - reduced + Octadecanoate (n-C18:0) -> CO2 + Coenzyme A + H2O + 2 Nicotinamide adenine dinucleotide phosphate + Arachidic acid  (cytosol)

Genes: WP_013423803.1, WP_013425164.1, WP_013423783.1, WP_013427891.1, WP_013422153.1, WP_013423257.1, WP_013426827.1, WP_049807278.1, WP_013421334.1, WP_013424177.1

Subsystem: Fatty Acid Metabolism